# Solute transport > carrier-mediated transport > APC superfamily > APC family

Organism: Chlamydomonas reinhardtii
Source: MapMan bin assignment (PLAZA 5.0)

Solute transport > carrier-mediated transport > APC superfamily > APC family > amino acid transporter (LAT) (1):
CHLRE_06g292350v5

Solute transport > carrier-mediated transport > APC superfamily > APC family > cationic amino acid transporter (CAT) (2):
CHLRE_01g041050v5, CHLRE_07g329050v5

Solute transport > carrier-mediated transport > APC superfamily > APC family > gamma-aminobutyric acid transporter (GABP) (3):
- CHLRE_04g226150v5 (uncharacterized protein)
- CHLRE_01g023650v5 (uncharacterized protein)
- CHLRE_02g108550v5 (uncharacterized protein)

Identifier: 24.2.3.5
Parent bin: Solute transport > carrier-mediated transport > APC superfamily
Child terms with annotated genes: Solute transport > carrier-mediated transport > APC superfamily > APC family > amino acid transporter (LAT) (1); Solute transport > carrier-mediated transport > APC superfamily > APC family > cationic amino acid transporter (CAT) (2); Solute transport > carrier-mediated transport > APC superfamily > APC family > gamma-aminobutyric acid transporter (GABP) (3)
